A KEGG organism pathway
Organism: Sphingomonas hankookensis (Prokaryotes > Bacteria > Alphaproteobacteria > Sphingomonas)
The steps and any description are KEGG's general ones. This genome's genes are matched to them by orthology.

Reaction sequence 1:
1. L-Glutamate => gamma-L-Glutamyl-L-cysteine. ATP + L-Glutamate + L-Cysteine <=> ADP + Orthophosphate + gamma-L-Glutamyl-L-cysteine (R00894, EC 6.3.2.2). Catalysed by glutamate---cysteine ligase: PPZ50_13755.
2. gamma-L-Glutamyl-L-cysteine => Glutathione. ATP + gamma-L-Glutamyl-L-cysteine + Glycine <=> ADP + Orthophosphate + Glutathione (R00497, EC 6.3.2.3). Catalysed by glutathione synthase: gshB (PPZ50_00860).

Further reactions:
- 5-Oxoproline => L-Glutamate. ATP + 5-Oxoproline + 2 H2O <=> ADP + Orthophosphate + L-Glutamate (R00251, EC 3.5.2.9). Catalysed by 5-oxoprolinase (ATP-hydrolysing): PPZ50_14240.
- NADPH + Glutathione disulfide => NADP+ + Glutathione. 2 Glutathione + NADP+ <=> Glutathione disulfide + NADPH + H+ (R00115, EC 1.8.1.7). Catalysed by glutathione reductase (NADPH): gorA (PPZ50_08090).
- Glutathione => Glutathione disulfide. Hydrogen peroxide + 2 Glutathione <=> Glutathione disulfide + 2 H2O (R00274, EC 1.11.1.9). Catalysed by glutathione peroxidase: PPZ50_12240.
- Glutathione => Cys-Gly + L-Glutamate. Glutathione + H2O <=> Cys-Gly + L-Glutamate (R00494, EC 3.4.19.13). Catalysed by gamma-glutamyltranspeptidase / glutathione hydrolase: ggt (PPZ50_15240).
- Cys-Gly => Glycine + L-Cysteine. Cys-Gly + H2O <=> L-Cysteine + Glycine (R00899, EC 3.4.11.1, 3.4.11.2). Catalysed by leucyl aminopeptidase: PPZ50_10195, PPZ50_10590; aminopeptidase N: pepN (PPZ50_04230).
- Glutathione + L-Amino acid => (5-L-Glutamyl)-L-amino acid + Cys-Gly. Glutathione + L-Amino acid <=> Cys-Gly + (5-L-Glutamyl)-L-amino acid (R01262, EC 2.3.2.2). Catalysed by gamma-glutamyltranspeptidase / glutathione hydrolase: ggt.
- RX + Glutathione => R-S-Glutathione. RX + Glutathione <=> Halide + R-S-Glutathione (R03522, EC 2.5.1.18). Catalysed by glutathione S-transferase: PPZ50_12940, PPZ50_14280, PPZ50_03210, PPZ50_04960, PPZ50_04995, PPZ50_07205.
- R-S-Glutathione => R-S-Cysteinylglycine + L-Glutamate. R-S-Glutathione + H2O <=> R-S-Cysteinylglycine + L-Glutamate (R03916, EC 2.3.2.2). Catalysed by gamma-glutamyltranspeptidase / glutathione hydrolase: ggt.
- R-S-Cysteinylglycine => S-Substituted L-cysteine + Glycine. R-S-Cysteinylglycine + H2O <=> S-Substituted L-cysteine + Glycine (R04951, EC 3.4.11.1, 3.4.11.2). Catalysed by leucyl aminopeptidase: PPZ50_10195, PPZ50_10590; aminopeptidase N: pepN.
- Glutathione => Glutathione disulfide. 2 Glutathione + ROOH <=> Glutathione disulfide + H2O + ROH (R12578, EC 1.11.1.27). Catalysed by glutaredoxin/glutathione-dependent peroxiredoxin: PPZ50_13655.
- NADP+ => NADPH. Isocitrate + NADP+ <=> 2-Oxoglutarate + CO2 + NADPH + H+ (R00267, EC 1.1.1.42). Catalysed by isocitrate dehydrogenase: PPZ50_11445.
- NADP+ => NADPH. beta-D-Glucose 6-phosphate + NADP+ <=> D-Glucono-1,5-lactone 6-phosphate + NADPH + H+ (R02736, EC 1.1.1.363, 1.1.1.49). Catalysed by glucose-6-phosphate 1-dehydrogenase: zwf (PPZ50_12285).
- L-Ornithine => Putrescine. L-Ornithine <=> Putrescine + CO2 (R00670, EC 4.1.1.17). Catalysed by ornithine decarboxylase: PPZ50_10150.

Name of this pathway: Glutathione metabolism - Sphingomonas hankookensis
KEGG pathway shan00480
Class: Metabolism > Metabolism of other amino acids

Modules complete in this genome:
- Glutathione biosynthesis, glutamate => glutathione (M00118)
